Butanoate metabolism - Treponema phagedenis
KEGG pathway tphg00650
Organism: Treponema phagedenis (Prokaryotes > Bacteria > Spirochaetota > Treponema)
Projected from a reference pathway through KEGG orthologs, so not all of it need apply to this organism.
Class: Metabolism > Carbohydrate metabolism

[Reactions]
  Acetyl-CoA <=> Acetoacetyl-CoA. 2 Acetyl-CoA <=> CoA + Acetoacetyl-CoA (R00238, EC 2.3.1.9). Catalysed by acetyl-CoA C-acetyltransferase: FUT81_12015.
  Acetone <=> Propan-2-ol. Acetone + NADPH + H+ <=> Propan-2-ol + NADP+ (R01550, EC 1.1.1.80). Catalysed by isopropanol dehydrogenase (NADP+): FUT81_04210.
  Pyruvate => Acetyl-CoA. Acetyl-CoA + Formate <=> CoA + Pyruvate (R00212, EC 2.3.1.54). Catalysed by formate C-acetyltransferase: pflB (FUT81_12445).
  Pyruvate => Acetyl-CoA. 2 Reduced ferredoxin + Acetyl-CoA + CO2 + 2 H+ <=> 2 Oxidized ferredoxin + Pyruvate + CoA (R01196, EC 1.2.7.1). Catalysed by pyruvate-ferredoxin/flavodoxin oxidoreductase: nifJ (FUT81_05565), nifJ (FUT81_09695).
  Butanal => Butanoyl-CoA. Butanal + CoA + NAD+ <=> Butanoyl-CoA + NADH + H+ (R01172, EC 1.2.1.10). Catalysed by acetaldehyde dehydrogenase / alcohol dehydrogenase: adhE (FUT81_00280).
  Butanoyl-CoA => Crotonoyl-CoA. Butanoyl-CoA + FAD <=> FADH2 + Crotonoyl-CoA (R01175, EC 1.3.8.1). Catalysed by butyryl-CoA dehydrogenase: FUT81_13575.
  Crotonoyl-CoA <=> (S)-3-Hydroxybutanoyl-CoA. (S)-3-Hydroxybutanoyl-CoA <=> Crotonoyl-CoA + H2O (R03026, EC 4.2.1.150). Catalysed by short-chain-enoyl-CoA hydratase: FUT81_11995.
  (S)-3-Hydroxybutanoyl-CoA <=> Acetoacetyl-CoA. (S)-3-Hydroxybutanoyl-CoA + NADP+ <=> Acetoacetyl-CoA + NADPH + H+ (R01976, EC 1.1.1.157). Catalysed by 3-hydroxybutyryl-CoA dehydrogenase: FUT81_12000.
  (R)-3-Hydroxybutanoyl-CoA <=> Crotonoyl-CoA. (R)-3-Hydroxybutanoyl-CoA <=> Crotonoyl-CoA + H2O (R03027, EC 4.2.1.55). Catalysed by 3-hydroxybutyryl-CoA dehydratase: FUT81_15400.
  2-Hydroxyglutarate <=> 2-Hydroxyglutaryl-CoA. Acetyl-CoA + 2-Hydroxyglutarate <=> Acetate + 2-Hydroxyglutaryl-CoA (R04000, EC 2.8.3.12). Catalysed by glutaconate CoA-transferase, subunit B: FUT81_01910.
  Glutaconyl-1-CoA => Crotonoyl-CoA. Glutaconyl-1-CoA <=> Crotonoyl-CoA + CO2 (R03028, EC 7.2.4.5). Catalysed by glutaconyl-CoA decarboxylase subunit alpha: FUT81_01915; carboxybiotin decarboxylase: FUT81_01900, FUT81_06575; glutaconyl-CoA/methylmalonyl-CoA decarboxylase subunit gamma: FUT81_01895; glutaconyl-CoA/methylmalonyl-CoA decarboxylase subunit delta: FUT81_01890.
  Butanal <=> 1-Butanol. Butanal + NADH + H+ <=> 1-Butanol + NAD+ (R03544, EC 1.1.1.-). Catalysed by butanol dehydrogenase: FUT81_04020.
  Butanal <=> 1-Butanol. Butanal + NADPH + H+ <=> 1-Butanol + NADP+ (R03545, EC 1.1.1.-). Catalysed by butanol dehydrogenase: FUT81_04020.

[Other genes on the map]
  FUT81_01905: CoA transferase subunit
